CTP biosynthesis via de novo pathway in Dehalogenimonas etheniformans

Class: Pyrimidine metabolism. Proteins placed by automatic annotation (unreviewed entries).

Sub-pathway: UDP from UMP (UMPK route)
Step 1 of 1: UMP kinase (EC 2.7.4.22). Genes: pyrH (JP09_001765, A0A2P5P9V4)
  UMP + ATP = UDP + ADP [RHEA:24400]

Sub-pathway: CTP from UDP
Step 2 of 2: CTP synthase (glutamine hydrolyzing) (EC 6.3.4.2). Genes: pyrG (JP09_006800, A0A2P5P6R7)
  UTP + L-glutamine + ATP + H2O = CTP + L-glutamate + ADP + phosphate + 2 H(+) [RHEA:26426]
  UTP + NH4(+) + ATP = CTP + ADP + phosphate + 2 H(+) [RHEA:16597]
  L-glutamine + H2O = L-glutamate + NH4(+) [RHEA:15889]
